L-arginine biosynthesis in Sediminispirochaeta smaragdinae DSM 11293

Class: Amino-acid biosynthesis. Proteins placed by automatic annotation (unreviewed entries).

Sub-pathway: N(2)-acetyl-L-ornithine from L-glutamate
Step 1 of 4: amino-acid N-acetyltransferase (EC 2.3.1.1). Genes: Spirs_1413 (E1R505)
  L-glutamate + acetyl-CoA = N-acetyl-L-glutamate + CoA + H(+) [RHEA:24292]
Step 1 of 4: amino-acid N-acetyltransferase (EC 2.3.1.1); glutamate N-acetyltransferase (EC 2.3.1.35). Genes: argJ (Spirs_2233, E1R722)
  L-glutamate + acetyl-CoA = N-acetyl-L-glutamate + CoA + H(+) [RHEA:24292]
  N(2)-acetyl-L-ornithine + L-glutamate = N-acetyl-L-glutamate + L-ornithine [RHEA:15349]
Step 2 of 4: acetylglutamate kinase (EC 2.7.2.8). Genes: argB (Spirs_2234, E1R723)
  N-acetyl-L-glutamate + ATP = N-acetyl-L-glutamyl 5-phosphate + ADP [RHEA:14629]
Step 3 of 4: N-acetyl-gamma-glutamyl-phosphate reductase (EC 1.2.1.38). Genes: argC (Spirs_2232, E1R721)
  N-acetyl-L-glutamate 5-semialdehyde + phosphate + NADP(+) = N-acetyl-L-glutamyl 5-phosphate + NADPH + H(+) [RHEA:21588]
Step 4 of 4: acetylornithine transaminase (EC 2.6.1.11). Genes: argD (Spirs_2235, E1R724)
  N(2)-acetyl-L-ornithine + 2-oxoglutarate = N-acetyl-L-glutamate 5-semialdehyde + L-glutamate [RHEA:18049]

Sub-pathway: carbamoyl phosphate from bicarbonate
Step 1 of 1: carbamoyl-phosphate synthase (glutamine-hydrolyzing) (EC 6.3.5.5). Genes: carA (Spirs_3538, E1R7C1)
  hydrogencarbonate + L-glutamine + 2 ATP + H2O = carbamoyl phosphate + L-glutamate + 2 ADP + phosphate + 2 H(+) [RHEA:18633]
  L-glutamine + H2O = L-glutamate + NH4(+) [RHEA:15889]

Sub-pathway: L-arginine from L-ornithine and carbamoyl phosphate
Step 1 of 3: ornithine carbamoyltransferase (EC 2.1.3.3). Genes: argF (Spirs_3972, E1R988)
  carbamoyl phosphate + L-ornithine = L-citrulline + phosphate + H(+) [RHEA:19513]
Step 2 of 3: argininosuccinate synthase (EC 6.3.4.5). Genes: argG (Spirs_3244, E1R5L4)
  L-citrulline + L-aspartate + ATP = 2-(N(omega)-L-arginino)succinate + AMP + diphosphate + H(+) [RHEA:10932]
Step 3 of 3: argininosuccinate lyase (EC 4.3.2.1). Genes: argH (Spirs_3701, E1R7T2)
  2-(N(omega)-L-arginino)succinate = fumarate + L-arginine [RHEA:24020]

Not placed at a step:
Other members. Genes: argR (Spirs_3243, E1R5L3)
